Purine nucleoside salvage in Trebonia kvetii

Class: Purine metabolism. Proteins placed by automatic annotation (unreviewed entries).

Member: purine-nucleoside phosphorylase (EC 2.4.2.1). Genes: EAS64_16560 (A0A6P2C111)
  a purine D-ribonucleoside + phosphate = a purine nucleobase + alpha-D-ribose 1-phosphate [RHEA:19805]
Member: purine-nucleoside phosphorylase (EC 2.4.2.1). Genes: EAS64_07620 (A0A6P2CC36)
  a purine 2'-deoxy-D-ribonucleoside + phosphate = a purine nucleobase + 2-deoxy-alpha-D-ribose 1-phosphate [RHEA:36431]
